Organism: Hydrogenovibrio crunogenus SP-41, genome GCF_004786015.1 (Gammaproteobacteria); 12 of 12 orthologous groups of one pathway present.

- ArgA, N-acetylglutamate synthase (COG1246; EC 2.3.1.1): GHNINEIG_RS03145 (WP_135795299.1, 428 aa), GHNINEIG_RS04580 (WP_135795551.1, 156 aa)
- ArgJ, Glutamate N-acetyltransferase (ornithine transacetylase) (COG1364; EC 2.3.1.1;EC 2.3.1.35): GHNINEIG_RS03105 (WP_135795292.1, 402 aa)
- ArgB, N-acetylglutamate kinase (COG0548; EC 2.7.2.8): GHNINEIG_RS03145 (WP_135795299.1, 428 aa), GHNINEIG_RS09980 (WP_135796517.1, 304 aa)
- ArgC, N-acetyl-gamma-glutamylphosphate reductase (COG0002; EC 1.2.1.38): GHNINEIG_RS01750 (WP_135795045.1, 350 aa)
- ArgD, Acetylornithine aminotransferase (COG0160; EC 2.6.1.11): GHNINEIG_RS01135 (WP_135794954.1, 419 aa), GHNINEIG_RS02710 (WP_135795225.1, 419 aa)
- ArgD, Acetylornithine aminotransferase (COG4992; EC 2.6.1.11;EC 2.6.1.17): GHNINEIG_RS02800 (WP_135795239.1, 394 aa)
- ArgE, Acetylornithine deacetylase (COG0624; EC 3.5.1.16): GHNINEIG_RS01405 (WP_135795003.1, 353 aa), GHNINEIG_RS06815 (WP_135795951.1, 378 aa)
- CarA, Carbamoylphosphate synthase small subunit (COG0505; EC 6.3.5.5): GHNINEIG_RS04655 (WP_135795565.1, 378 aa)
- CarB, Carbamoylphosphate synthase large subunit (COG0458; EC 6.3.5.5): GHNINEIG_RS04660 (WP_135795566.1, 1070 aa)
- ArgF, Ornithine carbamoyltransferase (COG0078; EC 2.1.3.3): GHNINEIG_RS02795 (WP_135795238.1, 302 aa)
- ArgG, Argininosuccinate synthase (COG0137; EC 6.3.4.5): GHNINEIG_RS04845 (WP_135795599.1, 402 aa)
- ArgH, Argininosuccinate lyase (COG0165; EC 4.3.2.1): GHNINEIG_RS00480 (WP_135794834.1, 462 aa)

Pathway or system: Arginine biosynthesis.
